Organism: Amborella trichopoda
Source: MapMan bin assignment (PLAZA 5.0)

Genes assigned to this bin (2):
- ATR0030G014
- ATR0019G038

MapMan bin: Protein modification > phosphorylation > CMGC protein kinase superfamily > CK-II protein kinase heterodimer > catalytic subunit alpha
Identifier: 18.4.3.9.1
Parent bin: Protein modification > phosphorylation > CMGC protein kinase superfamily > CK-II protein kinase heterodimer
